AGORA2 Dorea formicigenerans ERR2221275: Transport, extracellular (part 1 of 2)
Organism: Dorea formicigenerans ERR2221275
135 reactions and 105 genes.

- meso-2,6-Diaminoheptanedioate [extracellular space] + H+ [extracellular space] <-> meso-2,6-Diaminoheptanedioate [cytosol] + H+ [cytosol]. meso-2,6-Diaminoheptanedioate transport via proton symport, reversible, no gene assigned.
- 4-Aminobenzoate [extracellular space] + H+ [extracellular space] -> 4-Aminobenzoate [cytosol] + H+ [cytosol]. 4-aminobenzoic acid transport via proton symport, no gene assigned.
- Acetaldehyde [extracellular space] <-> Acetaldehyde [cytosol]. Acetaldehyde Reversible Transport, no gene assigned.
- N-acetyl-D-glucosamine [extracellular space] + Phosphoenolpyruvate [cytosol] -> N-acetyl-D-glucosamine 6-phosphate(2-) [cytosol] + Pyruvate [cytosol]. N-Acetyl-D-glucosamine transport via PEP:Pyr PTS (EC 2.7.1.69), encoded by (ERR2221275.contigs.RAST.CDS.1951 or ERR2221275.contigs.RAST.CDS.1946) and unknown genes.
- Acetate [extracellular space] <-> Acetate [cytosol]. acetate transporter, no gene assigned.
- Adenosylcobalamin [extracellular space] + ATP [cytosol] + H2O [cytosol] -> Adenosylcobalamin [cytosol] + ADP [cytosol] + H+ [cytosol] + phosphate [cytosol]. Adenosylcobalamin transport via ABC system, encoded by ERR2221275.contigs.RAST.CDS.689 and ERR2221275.contigs.RAST.CDS.691 and ERR2221275.contigs.RAST.CDS.690.
- L-alanyl-L-aspartate [extracellular space] + ATP [cytosol] + H2O [cytosol] -> ADP [cytosol] + L-alanyl-L-aspartate [cytosol] + H+ [cytosol] + phosphate [cytosol]. L-alanyl-L-aspartate transport via ABC system, encoded by (ERR2221275.contigs.RAST.CDS.543 or ERR2221275.contigs.RAST.CDS.426 or ERR2221275.contigs.RAST.CDS.1567) or ERR2221275.contigs.RAST.CDS.424 or (ERR2221275.contigs.RAST.CDS.425 or ERR2221275.contigs.RAST.CDS.544 or ERR2221275.contigs.RAST.CDS.1568) or (ERR2221275.contigs.RAST.CDS.547 or ERR2221275.contigs.RAST.CDS.422 or ERR2221275.contigs.RAST.CDS.984).
- L-alanyl-L-glutamine [extracellular space] + ATP [cytosol] + H2O [cytosol] -> ADP [cytosol] + L-alanyl-L-glutamine [cytosol] + H+ [cytosol] + phosphate [cytosol]. L-alanyl-L-glutamine transport via ABC system, encoded by (ERR2221275.contigs.RAST.CDS.1567 or ERR2221275.contigs.RAST.CDS.426 or ERR2221275.contigs.RAST.CDS.543) or ERR2221275.contigs.RAST.CDS.424 or (ERR2221275.contigs.RAST.CDS.544 or ERR2221275.contigs.RAST.CDS.425 or ERR2221275.contigs.RAST.CDS.1568) or (ERR2221275.contigs.RAST.CDS.547 or ERR2221275.contigs.RAST.CDS.422 or ERR2221275.contigs.RAST.CDS.984).
- L-alanyl-L-glutamate [extracellular space] + ATP [cytosol] + H2O [cytosol] -> ADP [cytosol] + L-alanyl-L-glutamate [cytosol] + H+ [cytosol] + phosphate [cytosol]. L-alanyl-L-glutamate transport via ABC system, encoded by (ERR2221275.contigs.RAST.CDS.543 or ERR2221275.contigs.RAST.CDS.1567 or ERR2221275.contigs.RAST.CDS.426) or ERR2221275.contigs.RAST.CDS.424 or (ERR2221275.contigs.RAST.CDS.425 or ERR2221275.contigs.RAST.CDS.544 or ERR2221275.contigs.RAST.CDS.1568) or (ERR2221275.contigs.RAST.CDS.547 or ERR2221275.contigs.RAST.CDS.422 or ERR2221275.contigs.RAST.CDS.984).
- L-alanylglycine [extracellular space] + ATP [cytosol] + H2O [cytosol] -> ADP [cytosol] + L-alanylglycine [cytosol] + H+ [cytosol] + phosphate [cytosol]. L-alanylglycine transport via ABC system, encoded by (ERR2221275.contigs.RAST.CDS.543 or ERR2221275.contigs.RAST.CDS.1567 or ERR2221275.contigs.RAST.CDS.426) or ERR2221275.contigs.RAST.CDS.424 or (ERR2221275.contigs.RAST.CDS.544 or ERR2221275.contigs.RAST.CDS.425 or ERR2221275.contigs.RAST.CDS.1568) or (ERR2221275.contigs.RAST.CDS.547 or ERR2221275.contigs.RAST.CDS.422 or ERR2221275.contigs.RAST.CDS.984).
- L-alanyl-L-histidine [extracellular space] + ATP [cytosol] + H2O [cytosol] -> ADP [cytosol] + L-alanyl-L-histidine [cytosol] + H+ [cytosol] + phosphate [cytosol]. L-alanyl-L-histidine transport via ABC system, encoded by (ERR2221275.contigs.RAST.CDS.543 or ERR2221275.contigs.RAST.CDS.426 or ERR2221275.contigs.RAST.CDS.1567) or ERR2221275.contigs.RAST.CDS.424 or (ERR2221275.contigs.RAST.CDS.544 or ERR2221275.contigs.RAST.CDS.425 or ERR2221275.contigs.RAST.CDS.1568) or (ERR2221275.contigs.RAST.CDS.422 or ERR2221275.contigs.RAST.CDS.984 or ERR2221275.contigs.RAST.CDS.547).
- L-alanyl-L-leucine [extracellular space] + ATP [cytosol] + H2O [cytosol] -> ADP [cytosol] + L-alanyl-L-leucine [cytosol] + H+ [cytosol] + phosphate [cytosol]. L-alanyl-L-leucine transport via ABC system, encoded by (ERR2221275.contigs.RAST.CDS.1567 or ERR2221275.contigs.RAST.CDS.426 or ERR2221275.contigs.RAST.CDS.543) or ERR2221275.contigs.RAST.CDS.424 or (ERR2221275.contigs.RAST.CDS.425 or ERR2221275.contigs.RAST.CDS.544 or ERR2221275.contigs.RAST.CDS.1568) or (ERR2221275.contigs.RAST.CDS.984 or ERR2221275.contigs.RAST.CDS.422 or ERR2221275.contigs.RAST.CDS.547).
- L-alanyl-L-threonine [extracellular space] + ATP [cytosol] + H2O [cytosol] -> ADP [cytosol] + L-alanyl-L-threonine [cytosol] + H+ [cytosol] + phosphate [cytosol]. L-alanyl-L-threonine transport via ABC system, encoded by (ERR2221275.contigs.RAST.CDS.426 or ERR2221275.contigs.RAST.CDS.1567 or ERR2221275.contigs.RAST.CDS.543) or ERR2221275.contigs.RAST.CDS.424 or (ERR2221275.contigs.RAST.CDS.425 or ERR2221275.contigs.RAST.CDS.544 or ERR2221275.contigs.RAST.CDS.1568) or (ERR2221275.contigs.RAST.CDS.984 or ERR2221275.contigs.RAST.CDS.422 or ERR2221275.contigs.RAST.CDS.547).
- L-alanine [extracellular space] + Sodium [extracellular space] <-> L-alanine [cytosol] + Sodium [cytosol]. Alanine-Sodium symporter, encoded by ERR2221275.contigs.RAST.CDS.385.
- Allantoin [extracellular space] + H+ [extracellular space] <-> Allantoin [cytosol] + H+ [cytosol]. Allatoin transport in via proton symport, encoded by ERR2221275.contigs.RAST.CDS.2000.
- Arbutin [extracellular space] + Phosphoenolpyruvate [cytosol] -> Arbutin 6-phosphate [cytosol] + Pyruvate [cytosol]. arbutin transport via PEP:Pyr PTS, encoded by unknown gene and (ERR2221275.contigs.RAST.CDS.1946 or ERR2221275.contigs.RAST.CDS.1951) and unknown genes.
- L-arabinose [extracellular space] + ATP [cytosol] + H2O [cytosol] -> ADP [cytosol] + L-arabinose [cytosol] + H+ [cytosol] + phosphate [cytosol]. L-arabinose transport via ABC system (EC 3.6.3.17), encoded by (unknown gene and ERR2221275.contigs.RAST.CDS.3167 and ERR2221275.contigs.RAST.CDS.3166) or ERR2221275.contigs.RAST.CDS.198.
- Arsenobetaine [extracellular space] + H+ [extracellular space] <-> Arsenobetaine [cytosol] + H+ [cytosol]. arsenobetaine transport in via proton symport, encoded by ERR2221275.contigs.RAST.CDS.1152 or ERR2221275.contigs.RAST.CDS.873.
- ATP [cytosol] + Biotin [extracellular space] + H2O [cytosol] -> ADP [cytosol] + Biotin [cytosol] + H+ [cytosol] + phosphate [cytosol]. Biotin transport via ABC system, encoded by ERR2221275.contigs.RAST.CDS.1324 or ERR2221275.contigs.RAST.CDS.1198.
- ATP [cytosol] + butanesulfonate [extracellular space] + H2O [cytosol] -> ADP [cytosol] + butanesulfonate [cytosol] + H+ [cytosol] + phosphate [cytosol]. butanesulfonate transport via ABC system, encoded by unknown gene and ERR2221275.contigs.RAST.CDS.728 and ERR2221275.contigs.RAST.CDS.731.
- calcium(2+) [extracellular space] + H+ [cytosol] -> calcium(2+) [cytosol] + H+ [extracellular space]. Calcium transport via proton antiport, irreversible, no gene assigned.
- ATP [cytosol] + Cob(I)alamin [extracellular space] + H2O [cytosol] -> ADP [cytosol] + Cob(I)alamin [cytosol] + H+ [cytosol] + phosphate [cytosol]. Cob(1)alamin transport via ABC system (EC 3.6.3.33), encoded by ERR2221275.contigs.RAST.CDS.690 and ERR2221275.contigs.RAST.CDS.691 and unknown gene and ERR2221275.contigs.RAST.CDS.689.
- ATP [cytosol] + Cob(II)alamin [extracellular space] + H2O [cytosol] -> ADP [cytosol] + Cob(II)alamin [cytosol] + H+ [cytosol] + phosphate [cytosol]. Cob(II)alamin transport via ABC system, encoded by ERR2221275.contigs.RAST.CDS.690 and ERR2221275.contigs.RAST.CDS.689 and ERR2221275.contigs.RAST.CDS.691.
- ATP [cytosol] + Cadmium [cytosol] + H2O [cytosol] -> ADP [cytosol] + Cadmium [extracellular space] + H+ [cytosol] + phosphate [cytosol]. cadmium transport out via ABC system (EC 3.6.3.3, 3.6.3.46), encoded by ERR2221275.contigs.RAST.CDS.1845 or ERR2221275.contigs.RAST.CDS.68 or ERR2221275.contigs.RAST.CDS.1847 or ERR2221275.contigs.RAST.CDS.1301 or ERR2221275.contigs.RAST.CDS.1551 or ERR2221275.contigs.RAST.CDS.1299 or ERR2221275.contigs.RAST.CDS.118 or ERR2221275.contigs.RAST.CDS.1558.
- ATP [cytosol] + L-cysteinylglycine [extracellular space] + H2O [cytosol] -> ADP [cytosol] + L-cysteinylglycine [cytosol] + H+ [cytosol] + phosphate [cytosol]. L-cysteinylglycine transport via ABC system, encoded by (ERR2221275.contigs.RAST.CDS.543 or ERR2221275.contigs.RAST.CDS.426 or ERR2221275.contigs.RAST.CDS.1567) or ERR2221275.contigs.RAST.CDS.424 or (ERR2221275.contigs.RAST.CDS.1568 or ERR2221275.contigs.RAST.CDS.544 or ERR2221275.contigs.RAST.CDS.425) or (ERR2221275.contigs.RAST.CDS.547 or ERR2221275.contigs.RAST.CDS.422 or ERR2221275.contigs.RAST.CDS.984).
- CO2 [extracellular space] <-> CO2 [cytosol]. CO2 Transporter via Diffusion, no gene assigned.
- Co2+ [cytosol] <-> Co2+ [extracellular space]. cobalt transport in/out via permease (no H+), encoded by ERR2221275.contigs.RAST.CDS.2844.
- chromate [cytosol] + H+ [extracellular space] <-> chromate [extracellular space] + H+ [cytosol]. chromate transport out via proton antiport, encoded by ERR2221275.contigs.RAST.CDS.1663.
- cytosine [extracellular space] + H+ [extracellular space] -> cytosine [cytosol] + H+ [cytosol]. cytosine transport in via proton symport, encoded by ERR2221275.contigs.RAST.CDS.2000.
- L-cysteine [extracellular space] + H+ [extracellular space] <-> L-cysteine [cytosol] + H+ [cytosol]. L-cysteine reversible transport via proton symport, no gene assigned.
- laurate [extracellular space] <-> laurate [cytosol]. Fatty acid (dodecanoate) transport via facilitated irreversible diffusion, no gene assigned.
- ATP [cytosol] + 2-deoxy-D-ribose [extracellular space] + H2O [cytosol] -> ADP [cytosol] + 2-deoxy-D-ribose [cytosol] + H+ [cytosol] + phosphate [cytosol]. Deoxyribose transport via ABC system, encoded by (ERR2221275.contigs.RAST.CDS.2412 or ERR2221275.contigs.RAST.CDS.2678) and unknown gene and ERR2221275.contigs.RAST.CDS.2388 and unknown gene.
- ATP [cytosol] + ethanesulfonate [extracellular space] + H2O [cytosol] -> ADP [cytosol] + ethanesulfonate [cytosol] + H+ [cytosol] + phosphate [cytosol]. ethanesulfonate transport via ABC system, encoded by ERR2221275.contigs.RAST.CDS.731 and ERR2221275.contigs.RAST.CDS.728 and unknown gene.
- Ethanol [extracellular space] + H+ [extracellular space] <-> Ethanol [cytosol] + H+ [cytosol]. ethanol reversible transport via proton symport, no gene assigned.
- ATP [cytosol] + Fe2+ [extracellular space] + H2O [cytosol] -> ADP [cytosol] + Fe2+ [cytosol] + H+ [cytosol] + phosphate [cytosol]. iron (II) transport via ABC system, encoded by ERR2221275.contigs.RAST.CDS.1306 or ERR2221275.contigs.RAST.CDS.1983 or ERR2221275.contigs.RAST.CDS.2232.
- ATP [cytosol] + Fe3+ [extracellular space] + H2O [cytosol] -> ADP [cytosol] + Fe3+ [cytosol] + H+ [cytosol] + phosphate [cytosol]. iron (III) transport via ABC system (EC 3.6.3.30), no gene assigned.
- Folate [extracellular space] + H+ [extracellular space] <-> Folate [cytosol] + H+ [cytosol]. Folate Transport via Proton Symport, no gene assigned.
- Formate [extracellular space] + H+ [extracellular space] <-> Formate [cytosol] + H+ [cytosol]. formate transport in via proton symport, encoded by ERR2221275.contigs.RAST.CDS.2347.
- D-Fructose [extracellular space] + Phosphoenolpyruvate [cytosol] -> D-Fructose 1-phosphate [cytosol] + Pyruvate [cytosol]. D-fructose transport via PEP:Pyr PTS, encoded by ERR2221275.contigs.RAST.CDS.1949 and unknown gene and (ERR2221275.contigs.RAST.CDS.1946 or ERR2221275.contigs.RAST.CDS.1951) and ERR2221275.contigs.RAST.CDS.1949 and ERR2221275.contigs.RAST.CDS.1949.
- Fumarate [extracellular space] + H+ [extracellular space] <-> Fumarate [cytosol] + H+ [cytosol]. fumarate reversible transport via symport, encoded by ERR2221275.contigs.RAST.CDS.340.
- galactitol [extracellular space] + Phosphoenolpyruvate [cytosol] -> Galactitol 1-phosphate [cytosol] + Pyruvate [cytosol]. Galactitol transport via PEP:Pyr PTS, encoded by (ERR2221275.contigs.RAST.CDS.1946 or ERR2221275.contigs.RAST.CDS.1951) and unknown genes.
- ATP [cytosol] + D-Galactose [extracellular space] + H2O [cytosol] -> ADP [cytosol] + D-Galactose [cytosol] + H+ [cytosol] + phosphate [cytosol]. D-galactose transport via ABC system (EC 3.6.3.17), encoded by ERR2221275.contigs.RAST.CDS.2997 and ERR2221275.contigs.RAST.CDS.2993 and ERR2221275.contigs.RAST.CDS.2992.
- D-Glucosamine [extracellular space] + Phosphoenolpyruvate [cytosol] -> D-Glucosamine 6-phosphate [cytosol] + Pyruvate [cytosol]. D-glucosamine transport via PEP:Pyr PTS, encoded by (ERR2221275.contigs.RAST.CDS.1946 or ERR2221275.contigs.RAST.CDS.1951) and unknown gene.
- glycolaldehyde [extracellular space] <-> glycolaldehyde [cytosol]. Glycoaldehydye reversible transport, no gene assigned.
- ATP [cytosol] + D-glucose [extracellular space] + H2O [cytosol] -> ADP [cytosol] + D-glucose [cytosol] + H+ [cytosol] + phosphate [cytosol]. D-glucose transport via ABC system (EC 3.6.3.17), encoded by (unknown gene and ERR2221275.contigs.RAST.CDS.3166 and ERR2221275.contigs.RAST.CDS.3167) or ERR2221275.contigs.RAST.CDS.198.
- D-glucose [extracellular space] + Phosphoenolpyruvate [cytosol] -> D-Glucose 6-phosphate [cytosol] + Pyruvate [cytosol]. D-glucose transport via PEP:Pyr PTS, encoded by unknown genes and (ERR2221275.contigs.RAST.CDS.1951 or ERR2221275.contigs.RAST.CDS.1946) and unknown gene.
- ATP [cytosol] + L-glutamine [extracellular space] + H2O [cytosol] -> ADP [cytosol] + L-glutamine [cytosol] + H+ [cytosol] + phosphate [cytosol]. L-glutamine transport via ABC system (EC 3.6.3.21), encoded by unknown gene and ERR2221275.contigs.RAST.CDS.3003 and unknown gene.
- L-glutamate [extracellular space] + H+ [extracellular space] <-> L-glutamate [cytosol] + H+ [cytosol]. L-glutamate transport via proton symport, reversible, encoded by ERR2221275.contigs.RAST.CDS.1739 or ERR2221275.contigs.RAST.CDS.677.
- ATP [cytosol] + Glycyl-L-asparagine [extracellular space] + H2O [cytosol] -> ADP [cytosol] + Glycyl-L-asparagine [cytosol] + H+ [cytosol] + phosphate [cytosol]. Glycyl-L-asparagine transport via ABC system, encoded by (ERR2221275.contigs.RAST.CDS.1567 or ERR2221275.contigs.RAST.CDS.426 or ERR2221275.contigs.RAST.CDS.543) or ERR2221275.contigs.RAST.CDS.424 or (ERR2221275.contigs.RAST.CDS.1568 or ERR2221275.contigs.RAST.CDS.544 or ERR2221275.contigs.RAST.CDS.425) or (ERR2221275.contigs.RAST.CDS.984 or ERR2221275.contigs.RAST.CDS.422 or ERR2221275.contigs.RAST.CDS.547).
- ATP [cytosol] + Glycyl-L-aspartate [extracellular space] + H2O [cytosol] -> ADP [cytosol] + Glycyl-L-aspartate [cytosol] + H+ [cytosol] + phosphate [cytosol]. Glycyl-L-aspartate transport via ABC system, encoded by (ERR2221275.contigs.RAST.CDS.426 or ERR2221275.contigs.RAST.CDS.1567 or ERR2221275.contigs.RAST.CDS.543) or ERR2221275.contigs.RAST.CDS.424 or (ERR2221275.contigs.RAST.CDS.544 or ERR2221275.contigs.RAST.CDS.425 or ERR2221275.contigs.RAST.CDS.1568) or (ERR2221275.contigs.RAST.CDS.984 or ERR2221275.contigs.RAST.CDS.422 or ERR2221275.contigs.RAST.CDS.547).
- glycine betaine [extracellular space] + H+ [extracellular space] <-> glycine betaine [cytosol] + H+ [cytosol]. Glycine betaine transport via proton symport, reversible, encoded by ERR2221275.contigs.RAST.CDS.873 or ERR2221275.contigs.RAST.CDS.1152.
- ATP [cytosol] + Glycerol 3-phosphate [extracellular space] + H2O [cytosol] -> ADP [cytosol] + Glycerol 3-phosphate [cytosol] + H+ [cytosol] + phosphate [cytosol]. sn-Glycerol 3-phosphate transport via ABC system (EC 3.6.3.20), encoded by ERR2221275.contigs.RAST.CDS.1635.
- ATP [cytosol] + Gly-Cys [extracellular space] + H2O [cytosol] -> ADP [cytosol] + Gly-Cys [cytosol] + H+ [cytosol] + phosphate [cytosol]. Gly-Cys ABC transporter, encoded by (ERR2221275.contigs.RAST.CDS.426 or ERR2221275.contigs.RAST.CDS.1567 or ERR2221275.contigs.RAST.CDS.543) or ERR2221275.contigs.RAST.CDS.424 or (ERR2221275.contigs.RAST.CDS.425 or ERR2221275.contigs.RAST.CDS.544 or ERR2221275.contigs.RAST.CDS.1568) or (ERR2221275.contigs.RAST.CDS.547 or ERR2221275.contigs.RAST.CDS.984 or ERR2221275.contigs.RAST.CDS.422).
- ATP [cytosol] + Glycyl-L-glutamine [extracellular space] + H2O [cytosol] -> ADP [cytosol] + Glycyl-L-glutamine [cytosol] + H+ [cytosol] + phosphate [cytosol]. Glycyl-L-glutamine transport via ABC system, encoded by (ERR2221275.contigs.RAST.CDS.1567 or ERR2221275.contigs.RAST.CDS.426 or ERR2221275.contigs.RAST.CDS.543) or ERR2221275.contigs.RAST.CDS.424 or (ERR2221275.contigs.RAST.CDS.1568 or ERR2221275.contigs.RAST.CDS.425 or ERR2221275.contigs.RAST.CDS.544) or (ERR2221275.contigs.RAST.CDS.547 or ERR2221275.contigs.RAST.CDS.422 or ERR2221275.contigs.RAST.CDS.984).
- ATP [cytosol] + Glycyl-L-glutamate [extracellular space] + H2O [cytosol] -> ADP [cytosol] + Glycyl-L-glutamate [cytosol] + H+ [cytosol] + phosphate [cytosol]. Glycyl-L-glutamate transport via ABC system, encoded by (ERR2221275.contigs.RAST.CDS.426 or ERR2221275.contigs.RAST.CDS.1567 or ERR2221275.contigs.RAST.CDS.543) or ERR2221275.contigs.RAST.CDS.424 or (ERR2221275.contigs.RAST.CDS.544 or ERR2221275.contigs.RAST.CDS.425 or ERR2221275.contigs.RAST.CDS.1568) or (ERR2221275.contigs.RAST.CDS.984 or ERR2221275.contigs.RAST.CDS.422 or ERR2221275.contigs.RAST.CDS.547).
- Glycylleucine [extracellular space] + H+ [extracellular space] -> Glycylleucine [cytosol] + H+ [cytosol]. Transport of Glycylleucine by the Apical Pept1 Amino Acid Transporters, encoded by (ERR2221275.contigs.RAST.CDS.1567 or ERR2221275.contigs.RAST.CDS.426 or ERR2221275.contigs.RAST.CDS.543) or ERR2221275.contigs.RAST.CDS.424 or (ERR2221275.contigs.RAST.CDS.544 or ERR2221275.contigs.RAST.CDS.425 or ERR2221275.contigs.RAST.CDS.1568) or (ERR2221275.contigs.RAST.CDS.547 or ERR2221275.contigs.RAST.CDS.422 or ERR2221275.contigs.RAST.CDS.984).
- ATP [cytosol] + Glycyl-L-methionine [extracellular space] + H2O [cytosol] -> ADP [cytosol] + Glycyl-L-methionine [cytosol] + H+ [cytosol] + phosphate [cytosol]. Glycyl-L-methionine transport via ABC system, encoded by (ERR2221275.contigs.RAST.CDS.426 or ERR2221275.contigs.RAST.CDS.1567 or ERR2221275.contigs.RAST.CDS.543) or ERR2221275.contigs.RAST.CDS.424 or (ERR2221275.contigs.RAST.CDS.1568 or ERR2221275.contigs.RAST.CDS.544 or ERR2221275.contigs.RAST.CDS.425) or (ERR2221275.contigs.RAST.CDS.547 or ERR2221275.contigs.RAST.CDS.984 or ERR2221275.contigs.RAST.CDS.422).
- ATP [cytosol] + Glycylphenylalanine [extracellular space] + H2O [cytosol] -> ADP [cytosol] + Glycylphenylalanine [cytosol] + H+ [cytosol] + phosphate [cytosol]. Glycyl-L-phenylalanine transport via ABC system, encoded by (ERR2221275.contigs.RAST.CDS.543 or ERR2221275.contigs.RAST.CDS.426 or ERR2221275.contigs.RAST.CDS.1567) or ERR2221275.contigs.RAST.CDS.424 or (ERR2221275.contigs.RAST.CDS.544 or ERR2221275.contigs.RAST.CDS.425 or ERR2221275.contigs.RAST.CDS.1568) or (ERR2221275.contigs.RAST.CDS.547 or ERR2221275.contigs.RAST.CDS.984 or ERR2221275.contigs.RAST.CDS.422).
- ATP [cytosol] + Glycylproline [extracellular space] + H2O [cytosol] -> ADP [cytosol] + Glycylproline [cytosol] + H+ [cytosol] + phosphate [cytosol]. Glycyl-L-proline transport via ABC system, encoded by (ERR2221275.contigs.RAST.CDS.426 or ERR2221275.contigs.RAST.CDS.1567 or ERR2221275.contigs.RAST.CDS.543) or ERR2221275.contigs.RAST.CDS.424 or (ERR2221275.contigs.RAST.CDS.425 or ERR2221275.contigs.RAST.CDS.544 or ERR2221275.contigs.RAST.CDS.1568) or (ERR2221275.contigs.RAST.CDS.547 or ERR2221275.contigs.RAST.CDS.422 or ERR2221275.contigs.RAST.CDS.984).
- ATP [cytosol] + Glycyl-L-tyrosine [extracellular space] + H2O [cytosol] -> ADP [cytosol] + Glycyl-L-tyrosine [cytosol] + H+ [cytosol] + phosphate [cytosol]. Glycyl-L-tyrosine transport via ABC system, encoded by (ERR2221275.contigs.RAST.CDS.543 or ERR2221275.contigs.RAST.CDS.426 or ERR2221275.contigs.RAST.CDS.1567) or ERR2221275.contigs.RAST.CDS.424 or (ERR2221275.contigs.RAST.CDS.1568 or ERR2221275.contigs.RAST.CDS.544 or ERR2221275.contigs.RAST.CDS.425) or (ERR2221275.contigs.RAST.CDS.547 or ERR2221275.contigs.RAST.CDS.422 or ERR2221275.contigs.RAST.CDS.984).